One subsystem of AGORA2 Dermabacter sp HFH0086, a genome-scale metabolic model of Dermabacter sp HFH0086, version 2.01: 12 reactions and 7 genes.

reaction | equation | compartment | EC | gene rule | PMID
aconitase (half-reaction A, Citrate hydro-lyase) | Citrate <=> cis-Aconitate + H2O | cytosol | 4.2.1.3 | HMPREF1484_RS08625 and HMPREF1484_RS08625 | -
aconitase (half-reaction B, Isocitrate hydro-lyase) | cis-Aconitate + H2O <=> Isocitrate | cytosol | 4.2.1.3 | HMPREF1484_RS08625 and HMPREF1484_RS08625 | -
fumarate reductase | 2-Demethylmenaquinol 8 + Fumarate => 2-Demethylmenaquinone 8 + Succinate | cytosol | 1.3.99.1 | - | -
succinyl-CoA synthetase (ADP-forming) | ATP + CoA + Succinate <=> ADP + phosphate + Succinyl-CoA | cytosol | 6.2.1.5 | HMPREF1484_RS05020 and HMPREF1484_RS05015 | -
succinyl-CoA:enzyme N6-(dihydrolipoyl)lysine S-succinyltransferase, irreversible | dihydrolipoamide + Succinyl-CoA => S-Succinyldihydrolipoamide + CoA | cytosol | - | HMPREF1484_RS09555 | -
3-Carboxy-1-hydroxypropyl-ThPP:lipoamide | 3-Carboxy-1-hydroxypropyl-ThPP + lipoamide <=> S-Succinyldihydrolipoamide + Thiamine diphosphate | cytosol | 1.2.4.2 | HMPREF1484_RS09555 | -
2-oxoglutarate dehydrogenase | 2-Oxoglutarate + H+ + Thiamine diphosphate => 3-Carboxy-1-hydroxypropyl-ThPP + CO2 | cytosol | 1.2.4.2 | HMPREF1484_RS09555 | -
Fumarase | Fumarate + H2O <=> L-malate | cytosol | 4.2.1.2 | HMPREF1484_RS05790 | -
(S)-Malate:FAD oxidoreductase | FAD + L-malate <=> FADH2 + Oxaloacetate | cytosol | 1.1.5.4 | HMPREF1484_RS07005 | -
Oxaloacetate synthase, reversible | Citrate + CoA + H+ <=> Acetyl-CoA + H2O + Oxaloacetate | cytosol | 2.3.3.1, 2.3.3.3, 4.1.3.7 | HMPREF1484_RS06240 | -
Malate dehydrogenase (ubiquinone 8 as acceptor) | L-malate + Ubiquinone-8 => Oxaloacetate + Ubiquinol-8 | cytosol | 1.1.5.4 | HMPREF1484_RS07005 | -
Malate dehydrogenase (menaquinone 8 as acceptor) | L-malate + Menaquinone 8 => Menaquinol 8 + Oxaloacetate | cytosol | 1.1.5.4 | HMPREF1484_RS07005 | -

Genes: HMPREF1484_RS09555, HMPREF1484_RS08625, HMPREF1484_RS05790, HMPREF1484_RS07005, HMPREF1484_RS06240, HMPREF1484_RS05020, HMPREF1484_RS05015

Subsystem: Citric acid cycle